Organism: Daucus carota
Source: MapMan bin assignment (PLAZA 5.0)

Membrane fusogen (1):
DCAR_006756

Factor (2):
DCAR_027417, DCAR_011093

Adhesion factor (1):
DCAR_023295

Interaction factor (5):
DCAR_001405 DCAR_001404 DCAR_001408 DCAR_027561 DCAR_001403

MapMan bin: Cell cycle organisation > germline development > gamete fusion
Identifier: 13.7.2
Parent bin: Cell cycle organisation > germline development
Child terms with annotated genes: Cell cycle organisation > germline development > gamete fusion > gamete membrane fusogen (HAP2) (1); Cell cycle organisation > germline development > gamete fusion > gamete fusion factor (DMP8-9) (2); Cell cycle organisation > germline development > gamete fusion > gamete adhesion factor (GEX2) (1); Cell cycle organisation > germline development > gamete fusion > gamete interaction factor (EC1) (5)
